Drought escape (DE) via ABA-dependent pathway

Organism: Ficus carica
Source: Plant Reactome R-FCR-9928995

Inferred computationally, by protein orthology, from the curated rice pathway; names of forms and residue numbers follow that pathway's proteins.

Part of: Mild drought

Steps (the source gives no order; links and order are inferred where one step's product is used by another):

Step 1: Expression of bZIP23 (ABA-dependent)
Outputs: Homologues of OsAREB8
Location: nucleoplasm
Where:
  Homologues of OsAREB8 = any of FCD_00003870, FCD_00014313
Next: step 2

Step 2: Expression of TOC1 (ABA-dependent)
Outputs: FCD_00014866
Location: nucleoplasm
Activators (+): Homologues of OsAREB8

Step 3: Expression of Ehd2 (ABA-dependent)
Outputs: FCD_00000642
Location: nucleoplasm

Step 4: Expression of PhyB (ABA-dependent)
Outputs: FCD_00013478
Location: nucleoplasm
Inhibitors (-): ABA
Where:
  ABA = (+)-abscisate

Participating genes (5): FCD_00000642, FCD_00003870, FCD_00013478, FCD_00014313, FCD_00014866